Folate biosynthesis in Agathobaculum NTUH-O15-33

Genome GCF_033193315.1 (Clostridia); 2 of 9 orthologous groups present.

- NIF3, GTP cyclohydrolase II (COG0327; EC 3.5.4.16): RWV98_RS09525 (WP_317865496.1, 258 aa)
- FolC, Folylpolyglutamate synthase/Dihydrofolate synthase (COG0285; EC 6.3.2.12;EC 6.3.2.17): RWV98_RS15420 (WP_317861865.1, 431 aa)
Not found in this genome: FolE (COG0302), FolE2 (COG1469), PhoA (COG1785), FolB (COG1539), FolK (COG0801), FolP (COG0294), FolA (COG0262)
